A KEGG organism pathway
Organism: Allocoprococcus comes (Prokaryotes > Bacteria > Clostridia > Allocoprococcus)
Projected from a reference pathway through KEGG orthologs, so not all of it need apply to this organism.

## Reaction sequence 1
(1) D-Fructose 6-phosphate + D-Glyceraldehyde 3-phosphate <=> D-Erythrose 4-phosphate + D-Xylulose 5-phosphate (R01067, EC 2.2.1.1). Catalysed by transketolase: I6K69_09140, I6K69_09145.
(2) D-Erythrose 4-phosphate + D-Fructose 6-phosphate <=> Sedoheptulose 7-phosphate + D-Glyceraldehyde 3-phosphate. Sedoheptulose 7-phosphate + D-Glyceraldehyde 3-phosphate <=> D-Erythrose 4-phosphate + D-Fructose 6-phosphate (R08575, EC 2.2.1.2). Catalysed by transaldolase: fsa (I6K69_09150).
(3) Sedoheptulose 7-phosphate + D-Glyceraldehyde 3-phosphate <=> D-Ribose 5-phosphate + D-Xylulose 5-phosphate (R01641, EC 2.2.1.1). Catalysed by transketolase: I6K69_09140, I6K69_09145.
(4) D-Xylulose 5-phosphate <=> D-Ribulose 5-phosphate. D-Ribulose 5-phosphate <=> D-Xylulose 5-phosphate (R01529, EC 5.1.3.1). Catalysed by ribulose-phosphate 3-epimerase: rpe (I6K69_14060).
(5) D-Ribulose 5-phosphate <=> D-Ribose 5-phosphate. D-Ribose 5-phosphate <=> D-Ribulose 5-phosphate (R01056, EC 5.3.1.6). Catalysed by ribose 5-phosphate isomerase B: rpiB (I6K69_12770).

## Reaction sequence 2 (genes listed for only part of it)
(1) beta-D-Glucose 6-phosphate => D-Glucono-1,5-lactone 6-phosphate. Reaction R02736 or R10907. No gene is listed for this step.
(2) D-Glucono-1,5-lactone 6-phosphate => 6-Phospho-D-gluconate. Reaction R02035. No gene is listed for this step.
(3) 6-Phospho-D-gluconate => D-Ribulose 5-phosphate. Reaction R01528 or R10221. No gene is listed for this step.
(4) D-Ribulose 5-phosphate <=> D-Xylulose 5-phosphate. Reaction R01529 (rpe), as in step 4 of reaction sequence 1.
(5) From the product of step 3: D-Ribulose 5-phosphate <=> D-Ribose 5-phosphate. Reaction R01056 (rpiB), as in step 5 of reaction sequence 1.
(6) D-Ribose 5-phosphate + D-Xylulose 5-phosphate <=> Sedoheptulose 7-phosphate + D-Glyceraldehyde 3-phosphate. Reaction R01641 (I6K69_09140, I6K69_09145), as in step 3 of reaction sequence 1.
(7) Sedoheptulose 7-phosphate + D-Glyceraldehyde 3-phosphate <=> D-Erythrose 4-phosphate + D-Fructose 6-phosphate. Reaction R08575 (fsa), as in step 2 of reaction sequence 1.
(8) D-Erythrose 4-phosphate + D-Xylulose 5-phosphate <=> D-Fructose 6-phosphate + D-Glyceraldehyde 3-phosphate. Reaction R01067 (I6K69_09140, I6K69_09145), as in step 1 of reaction sequence 1.
(9) D-Fructose 6-phosphate <=> alpha-D-Glucose 6-phosphate. alpha-D-Glucose 6-phosphate <=> D-Fructose 6-phosphate (R13199, EC 5.3.1.9). Catalysed by glucose-6-phosphate isomerase: I6K69_07760.
(10) alpha-D-Glucose 6-phosphate <=> beta-D-Glucose 6-phosphate (R02739, EC 5.3.1.9). Catalysed by glucose-6-phosphate isomerase: I6K69_07760.

## Reaction sequence 3 (genes listed for only part of it)
(1) D-Ribulose 5-phosphate + Formaldehyde <=> D-arabino-Hex-3-ulose 6-phosphate. Reaction R05338. No gene is listed for this step.
(2) D-arabino-Hex-3-ulose 6-phosphate <=> D-Fructose 6-phosphate. Reaction R05339. No gene is listed for this step.
(3) D-Fructose 6-phosphate => D-Fructose 1,6-bisphosphate. ATP + D-Fructose 6-phosphate <=> ADP + D-Fructose 1,6-bisphosphate (R00756, EC 2.7.1.11). Catalysed by 6-phosphofructokinase 1: pfkA (I6K69_08765); ATP-dependent phosphofructokinase / diphosphate-dependent phosphofructokinase: I6K69_07005, I6K69_09175.
(4) D-Fructose 1,6-bisphosphate <=> D-Glyceraldehyde 3-phosphate. D-Fructose 1,6-bisphosphate <=> Glycerone phosphate + D-Glyceraldehyde 3-phosphate (R01068, EC 4.1.2.13). Catalysed by fructose-bisphosphate aldolase, class II: fba (I6K69_13005).

## Further reactions
* 2-Dehydro-3-deoxy-6-phospho-D-gluconate <=> D-Glyceraldehyde 3-phosphate + Pyruvate (R05605, EC 4.1.2.14). Catalysed by 2-dehydro-3-deoxyphosphogluconate aldolase / (4S)-4-hydroxy-2-oxoglutarate aldolase: eda (I6K69_12925).
* D-Ribose 5-phosphate <=> 5-Phospho-alpha-D-ribose 1-diphosphate. ATP + D-Ribose 5-phosphate <=> AMP + 5-Phospho-alpha-D-ribose 1-diphosphate (R01049, EC 2.7.6.1). Catalysed by ribose-phosphate pyrophosphokinase: I6K69_03775, I6K69_08905.
* D-Xylulose 5-phosphate => D-Glyceraldehyde 3-phosphate. D-Xylulose 5-phosphate + Orthophosphate <=> Acetyl phosphate + D-Glyceraldehyde 3-phosphate + H2O (R01621, EC 4.1.2.9). Catalysed by xylulose-5-phosphate/fructose-6-phosphate phosphoketolase: I6K69_03095.
* D-Fructose 6-phosphate <=> D-Fructose 1,6-bisphosphate. Diphosphate + D-Fructose 6-phosphate <=> Orthophosphate + D-Fructose 1,6-bisphosphate (R00764, EC 2.7.1.90). Catalysed by ATP-dependent phosphofructokinase / diphosphate-dependent phosphofructokinase: I6K69_07005, I6K69_09175.
* D-Fructose 1,6-bisphosphate => D-Fructose 6-phosphate. D-Fructose 1,6-bisphosphate + H2O <=> D-Fructose 6-phosphate + Orthophosphate (R00762, EC 3.1.3.11). Catalysed by fructose-1,6-bisphosphatase III: I6K69_04850, I6K69_09205.
* alpha-D-Glucose 6-phosphate <=> beta-D-Fructose 6-phosphate (R02740, EC 5.3.1.9). Catalysed by glucose-6-phosphate isomerase: I6K69_07760.
* alpha-D-Ribose 1-phosphate <=> D-Ribose 5-phosphate (R01057, EC 5.4.2.2, 5.4.2.7). Catalysed by phosphoglucomutase: I6K69_13340; phosphopentomutase: I6K69_05465.
* 2-Deoxy-D-ribose 1-phosphate <=> 2-Deoxy-D-ribose 5-phosphate (R02749, EC 5.4.2.7). Catalysed by phosphopentomutase: I6K69_05465.

## Compounds on the reference map, across all species
Pyruvate; D-Glucose; D-Fructose 6-phosphate; D-Ribose 5-phosphate; D-Glyceraldehyde 3-phosphate; 5-Phospho-alpha-D-ribose 1-diphosphate; D-Ribose; 3-Phospho-D-glycerate; D-Glucono-1,5-lactone; D-Ribulose 5-phosphate; 2-Dehydro-3-deoxy-D-gluconate; beta-D-Glucose; D-Xylulose 5-phosphate; D-Gluconic acid; D-Glycerate; D-Erythrose 4-phosphate; 6-Phospho-D-gluconate; D-Fructose 1,6-bisphosphate; D-Glyceraldehyde; alpha-D-Ribose 1-phosphate; 2-Phospho-D-glycerate; alpha-D-Glucose 6-phosphate; 2-Deoxy-D-ribose 1-phosphate; 2-Deoxy-D-ribose 5-phosphate; D-Ribose 1,5-bisphosphate; beta-D-Glucose 6-phosphate; D-Ribulose 1,5-bisphosphate; 6-Phospho-2-dehydro-D-gluconate; D-Glucono-1,5-lactone 6-phosphate; Deoxyribose; Sedoheptulose; 2-Amino-2-deoxy-D-gluconate; 2-Dehydro-3-deoxy-6-phospho-D-gluconate; Sedoheptulose 7-phosphate; D-arabino-Hex-3-ulose 6-phosphate; 2-Keto-D-gluconic acid; D-Glucosaminate-6-phosphate

Name of this pathway: Pentose phosphate pathway - Allocoprococcus comes
KEGG pathway ccom00030
Class: Metabolism > Carbohydrate metabolism

The pentose phosphate pathway is a process of glucose turnover that produces NADPH as reducing equivalents and pentoses as essential parts of nucleotides. There are two different phases in the pathway. One is irreversible oxidative phase in which glucose-6P is converted to ribulose-5P by oxidative decarboxylation, and NADPH is generated. The other is reversible non-oxidative phase in which phosphorylated sugars are interconverted to generate xylulose-5P, ribulose-5P, and ribose-5P. Phosphoribosyl pyrophosphate (PRPP) formed from ribose-5P is an activated compound used in the biosynthesis of histidine and purine/pyrimidine nucleotides. This pathway map also shows the Entner-Doudoroff pathway where 6-P-gluconate is dehydrated and then cleaved into pyruvate and glyceraldehyde-3P.

## Modules complete in this genome
* PRPP biosynthesis, ribose-5P => PRPP (M00005)
* Pentose phosphate pathway, non-oxidative phase, fructose-6P => ribose-5P (M00007)

## Related pathways
* Glycolysis / Gluconeogenesis; Pentose and glucuronate interconversions; Galactose metabolism; Purine metabolism; Pyrimidine metabolism; Histidine metabolism; Glyoxylate and dicarboxylate metabolism; Vitamin B6 metabolism
